Organism: Homo sapiens

Components:
DENND4B (DENN domain-containing protein 4B, UniProt O75064)
INPP5B (Type II inositol 1,4,5-trisphosphate 5-phosphatase, UniProt P32019)
PHETA2 (Sesquipedalian-2, UniProt Q6ICB4)
PHETA1 (Sesquipedalian-1, UniProt Q8N4B1)
PLEKHJ1 (Pleckstrin homology domain-containing family J member 1, UniProt Q9NW61)

hu.MAP: huMAP3_13994.1
Evidence: machine learning method evidence used in automatic assertion (ECO:0008004)

Complex: Predicted complex DENND4B-INPP5B-PHETA1-PHETA2 and others
Complex Portal accession: CPX-21011